EMBL GEMs Robiginitalea biformata HTCC2501: Glucan Metabolism
Organism: Robiginitalea biformata HTCC2501
3 reactions and 1 gene.
The model file names no subsystems; reactions are grouped by the subsystem or pathway that their identifiers have in BiGG, VMH, KEGG or MetaCyc, so a group may be only a fragment of its pathway.

1. Glucan hydrolysis by beta-1,4- and beta-1,3 glucosidase (GLS2e)
   249 H2O + Beta-1,3/1,4-glucan (Barley, n=1500, Glc beta1->3,4 Glc) -> 250 Beta-1,3/1,4-glucan (Barley, n=6, Glc beta1->3,4 Glc)  (extracellular space)
   Genes: WP_015753848.1

2. Glucan hydrolysis by beta-1,4- and beta-1,3 glucosidase (GLS3e)
   309 H2O + Beta-1,3/1,4-glucan (Barley, n=1500, Glc beta1->3,4 Glc) -> 180 Beta-1,3/1,4-glucan (Barley, n=4, Glc beta1->3,4 Glc) + 130 Beta-1,3/1,4-glucan (Barley, n=6, Glc beta1->3,4 Glc)  (extracellular space)
   Genes: WP_015753848.1

3. Glucan hydrolysis by beta-1,4- and beta-1,3 glucosidase (GLSe)
   374 H2O + Beta-1,3/1,4-glucan (Barley, n=1500, Glc beta1->3,4 Glc) -> 375 Beta-1,3/1,4-glucan (Barley, n=4, Glc beta1->3,4 Glc)  (extracellular space)
   Genes: WP_015753848.1